Phospholipid metabolism in Marinobacter lutaoensis

Class: Lipid metabolism. Proteins placed by automatic annotation (unreviewed entries).

Member: acyl phosphate:glycerol-3-phosphate acyltransferase (EC 2.3.1.275). Genes: plsY (BTO32_16320, A0A1V2DP22)
  an acyl phosphate + sn-glycerol 3-phosphate = a 1-acyl-sn-glycero-3-phosphate + phosphate [RHEA:34075]
Member: phosphate acyltransferase (EC 2.3.1.274). Genes: plsX (BTO32_01875, A0A1V2DWW9)
  a fatty acyl-[ACP] + phosphate = an acyl phosphate + holo-[ACP] [RHEA:42292]
